Fructose and mannose metabolism - Desulfomicrobium sp. ZS1
KEGG pathway desu00051
Organism: Desulfomicrobium sp. ZS1 (Prokaryotes > Bacteria > Thermodesulfobacteriota > Desulfomicrobium)
Derived from the reference map by orthology, which does not show that the pathway is active here.
Class: Metabolism > Carbohydrate metabolism

GDP-Man biosynthesis, Fru-6P => GDP-Man (module M01000, complete in this genome)
1. D-Fructose 6-phosphate <=> D-Mannose 6-phosphate. D-Mannose 6-phosphate <=> D-Fructose 6-phosphate (R00772, EC 5.3.1.8). Catalysed by mannose-1-phosphate guanylyltransferase / mannose-6-phosphate isomerase: NLA06_08920.
2. D-Mannose 6-phosphate <=> D-Mannose 1-phosphate (R01818, EC 5.4.2.8). Catalysed by phosphomannomutase: NLA06_01645.
3. D-Mannose 1-phosphate => GDP-mannose. GTP + D-Mannose 1-phosphate <=> Diphosphate + GDP-mannose (R00885, EC 2.7.7.13). Catalysed by mannose-1-phosphate guanylyltransferase / mannose-6-phosphate isomerase: NLA06_08920.

GDP-L-Fuc biosynthesis, GDP-Man => GDP-L-Fuc (module M01016, complete in this genome)
1. GDP-mannose => GDP-4-dehydro-6-deoxy-D-mannose. GDP-mannose <=> GDP-4-dehydro-6-deoxy-D-mannose + H2O (R00888, EC 4.2.1.47). Catalysed by GDPmannose 4,6-dehydratase: gmd (NLA06_12770), gmd (NLA06_16255).
2. GDP-4-dehydro-6-deoxy-D-mannose => GDP-L-fucose. GDP-L-fucose + NADP+ <=> GDP-4-dehydro-6-deoxy-D-mannose + NADPH + H+ (R05692, EC 1.1.1.271). Catalysed by GDP-L-fucose synthase: NLA06_12765, NLA06_16260.

Further reactions
D-Fructose => D-Fructose 6-phosphate. ATP + D-Fructose <=> ADP + D-Fructose 6-phosphate (R00760, EC 2.7.1.4). Catalysed by fructokinase: NLA06_14520.
D-Fructose 6-phosphate => D-Fructose 1,6-bisphosphate. ATP + D-Fructose 6-phosphate <=> ADP + D-Fructose 1,6-bisphosphate (R00756, EC 2.7.1.11). Catalysed by 6-phosphofructokinase 1: NLA06_10235; ATP-dependent phosphofructokinase / diphosphate-dependent phosphofructokinase: NLA06_02405.
D-Fructose 1,6-bisphosphate => D-Fructose 6-phosphate. D-Fructose 1,6-bisphosphate + H2O <=> D-Fructose 6-phosphate + Orthophosphate (R00762, EC 3.1.3.11). Catalysed by fructose-1,6-bisphosphatase II: glpX (NLA06_09360); fructose-1,6-bisphosphatase I: fbp (NLA06_07590).
D-Fructose 6-phosphate <=> D-Fructose 1,6-bisphosphate. Diphosphate + D-Fructose 6-phosphate <=> Orthophosphate + D-Fructose 1,6-bisphosphate (R00764, EC 2.7.1.90). Catalysed by ATP-dependent phosphofructokinase / diphosphate-dependent phosphofructokinase: NLA06_02405.
D-Fructose 1,6-bisphosphate <=> D-Glyceraldehyde 3-phosphate. D-Fructose 1,6-bisphosphate <=> Glycerone phosphate + D-Glyceraldehyde 3-phosphate (R01068, EC 4.1.2.13). Catalysed by fructose-bisphosphate aldolase, class II: fba (NLA06_00465); fructose-bisphosphate aldolase, class I: NLA06_15480; fructose-bisphosphate aldolase / 2-amino-3,7-dideoxy-D-threo-hept-6-ulosonate synthase: NLA06_14000.
D-Glyceraldehyde 3-phosphate <=> Glycerone phosphate (R01015, EC 5.3.1.1). Catalysed by triosephosphate isomerase (TIM): tpiA (NLA06_04565).
D-Fructose 1-phosphate <=> Glycerone phosphate + D-Glyceraldehyde (R02568, EC 4.1.2.13). Catalysed by fructose-bisphosphate aldolase, class II: fba; fructose-bisphosphate aldolase, class I: NLA06_15480; fructose-bisphosphate aldolase / 2-amino-3,7-dideoxy-D-threo-hept-6-ulosonate synthase: NLA06_14000.
D-Mannose => D-Mannose 6-phosphate. Protein N(pi)-phospho-L-histidine + D-Mannose <=> Protein histidine + D-Mannose 6-phosphate (R02630, EC 2.7.1.191). Catalysed by mannose PTS system EIIA component: NLA06_12215; mannose PTS system EIID component: NLA06_16455.
L-Fuculose 1-phosphate => (S)-Lactaldehyde + Glycerone phosphate. L-Fuculose 1-phosphate <=> Glycerone phosphate + (S)-Lactaldehyde (R02262, EC 4.1.2.17). Catalysed by L-fuculose-phosphate aldolase: NLA06_00545.
D-Allose 6-phosphate <=> D-Allulose 6-phosphate (R09030, EC 5.3.1.6). Catalysed by ribose 5-phosphate isomerase B: rpiB (NLA06_09350).

Compounds on the reference map, across all species
D-Fructose 6-phosphate; D-Fructose; GDP-mannose; Glycerone phosphate; D-Glyceraldehyde 3-phosphate; D-Mannose; (S)-Lactate; L-Sorbose; alpha-D-Glucose; D-Mannose 6-phosphate; GDP-L-fucose; D-Fructose 1,6-bisphosphate; Mannitol; (S)-Lactaldehyde; Mannan; L-Rhamnose; D-Glyceraldehyde; D-Mannose 1-phosphate; D-Mannitol 1-phosphate; beta-D-Fructose 2,6-bisphosphate; D-Sorbitol; L-Rhamnulose; GDP-D-mannuronate; L-Fucose; D-Fructose 1-phosphate; Sorbitol 6-phosphate; L-Fuculose 1-phosphate; L-Rhamnulose 1-phosphate; GDP-4-dehydro-6-deoxy-D-mannose; Fructan; D-Allose; L-Fuconate; L-Fuculose; (Alginate)n; L-Rhamnonate; L-Rhamnofuranose; 1,4-beta-D-Mannan; Sorbose 1-phosphate; D-Allose 6-phosphate; GDP-6-deoxy-D-talose; L-Fucose 1-phosphate; L-Rhamnono-1,4-lactone; GDP-6-deoxy-D-mannose; beta-D-Fructose 2-phosphate; 2-Dehydro-3-deoxy-L-fuconate; 2-Dehydro-3-deoxy-L-rhamnonate; (beta-D-Mannuronate)n; Oligouronide with 4-deoxy-alpha-L-erythro-hex-4-enopyranuronosyl group; ADP-mannose; 2-(alpha-D-Mannosyl)-3-phosphoglycerate; 2-O-(alpha-D-Mannosyl)-D-glycerate; L-Fucono-1,5-lactone; D-Allulose 6-phosphate; 2,4-Diketo-3-deoxy-L-fuconate; beta-L-Fucopyranose

Modules complete in this genome
GDP-L-Fuc biosynthesis, GDP-Man => GDP-L-Fuc (M01016)
GDP-Man biosynthesis, Fru-6P => GDP-Man (M01000)

Related pathways
Glycolysis / Gluconeogenesis; Galactose metabolism; Ascorbate and aldarate metabolism; Amino sugar and nucleotide sugar metabolism; Pyruvate metabolism
